# ABC transporters - Atlantibacter subterraneus
KEGG pathway asub02010
Organism: Atlantibacter subterraneus (Prokaryotes > Bacteria > Enterobacteria > Atlantibacter)
Genes are placed on KEGG's reference pathway by orthology. The organism may not use every step.
Class: Environmental Information Processing > Membrane transport

[Interactions and regulation (reference wiring, genes placed by orthology)]
  Sulfate/Thiosulfate is linked to the complex of cysA + cysW + cysT + NLZ15_15920 [cysP] (relation type not given).
  Orthophosphate is linked to the complex of pstB + pstA + pstC + pstS (relation type not given).
  Nitrate/Nitrite/Cyanate is linked to the complex of NLZ15_09380 [nrtC] + ntrB + NLZ15_09370 [nrtA] (relation type not given).
  L-Lysine/L-Arginine/L-Ornithine is linked to the complex of argT/NLZ15_10195 [argT] + NLZ15_15475 [hisQ] + hisM + hisP (relation type not given).
  L-Glutamine is linked to the complex of glnQ + glnP + glnH (relation type not given).
  Orthophosphoric monoester is linked to the complex of phnC + phnE + phnD (relation type not given).
  L-Histidine is linked to the complex of hisP + NLZ15_15475 [hisQ] + hisM + hisJ (relation type not given).
  L-Arginine is linked to the complex of artP + artQ + artM + artJ (relation type not given).
  L-Glutamate/L-Aspartate is linked to the complex of NLZ15_06910 [gltL] + NLZ15_06920 [gltJ] + gltK + NLZ15_06925 [gltI] (relation type not given).
  Spermidine/Putrescine is linked to the complex of potA + potB + potC + potD (relation type not given).
  Thiamine is linked to the complex of thiQ + thiP + thiB (relation type not given).
  Fe3+ is linked to the complex of fbpC + NLZ15_18960 [afuB] + NLZ15_18965 [afuA] (relation type not given).
  Molybdate is linked to the complex of modF + modC + modB + modA (relation type not given).
  L-Cystine is linked to the complex of yecC + tcyL + tcyJ (relation type not given).
  L-Amino acid is linked to the complex of NLZ15_02090 [aapP] + NLZ15_02095 [aapM] + NLZ15_02100 [aapQ] + NLZ15_02105 [aapJ] (relation type not given).
  Putrescine is linked to the complex of potI + potG + potF + potH (relation type not given).
  Maltose/Maltodextrin is linked to the complex of malK/ugpC + malG + malF + malE (relation type not given).
  Betaine/Choline/L-Proline is linked to the complex of proV + proW + proX (relation type not given).
  Betaine/Choline/L-Proline is linked to the complex of osmV/NLZ15_14450 [opuA] + osmW group (osmW, osmY, NLZ15_14445 [opuBD], NLZ15_14455 [opuBD]) + osmX/NLZ15_14460 [opuC] (relation type not given).
  Galactose oligosaccharide/Cyclomaltodextrin/Maltodextrin is linked to malK/ugpC (relation type not given).
  L-Valine/L-Leucine/L-Isoleucine is linked to the complex of livF/NLZ15_08120 [livF]/NLZ15_17125 [livF] + livG/NLZ15_08115 [livG]/NLZ15_17130 [livG] + livM/NLZ15_01300 [livM]/NLZ15_17135 [livM] + livH/NLZ15_08105 [livH]/NLZ15_17140 [livH] + livK group (livK, NLZ15_01280 [livK], NLZ15_08100 [livK], NLZ15_17120 [livK]) (relation type not given).
  Melibiose/Raffinose/Isomaltotriose is linked to ugpC (relation type not given).
  Mannitol/D-Sorbitol is linked to malK/ugpC (relation type not given).
  D-Methionine is linked to the complex of metN/NLZ15_16960 [metN] + NLZ15_16955 [metI]/NLZ15_17825 [metI] + metQ/nlpA/NLZ15_16950 [metQ] (relation type not given).
  Urea is linked to the complex of urtE/NLZ15_07460 [urtE] + urtD + urtC + urtB + urtA (relation type not given).
  Sucrose/Maltose/alpha,alpha-Trehalose is linked to ugpC (relation type not given).
  Oligopeptide is linked to the complex of oppF + NLZ15_09550 [oppD]/NLZ15_11170 [oppD] + oppC + oppB + oppA/NLZ15_09890 [oppA] (relation type not given).
  Dipeptide/Heme/5-Aminolevulinate is linked to the complex of dppF + dppD + dppC + dppB + NLZ15_00720 [dppA] (relation type not given).
  alpha,alpha-Trehalose/Maltose is linked to malK (relation type not given).
  Glutathione is linked to the complex of gsiA + gsiD + gsiC + gsiB (relation type not given).
  Nickel(2+) is linked to the complex of nikE + nikD + nikC + nikB + nikA (relation type not given).
  Cellobiose is linked to ugpC (relation type not given).
  alpha-1,5-L-Arabinobiose/alpha-1,5-L-Arabinotriose/alpha-1,5-L-Arabinotetraose is linked to ugpC (relation type not given).
  Chitobiose is linked to ugpC (relation type not given).
  Phospholipid is linked to the complex of mlaF + mlaE + mlaC + mlaD + mlaB (relation type not given).
  D-Glucose/D-Mannose is linked to ugpC (relation type not given).
  L-Arabinose is linked to the complex of araG + araH + araF (relation type not given).
  Methyl beta-D-galactoside is linked to the complex of mglA + mglC + mglB (relation type not given).
  D-Xylose is linked to the complex of NLZ15_00485 [xylG] + gguB + xylF (relation type not given).
  AI-2/D-Ribose/D-Xylose is linked to the complex of gguA/rbsA/NLZ15_20390 [rbsA] + rbsC group (rbsC, NLZ15_06165 [rbsC], NLZ15_06305 [rbsC], NLZ15_20395 [rbsC]) + rbsB group (rbsB, NLZ15_06160 [rbsB], NLZ15_06310 [rbsB], NLZ15_20400 [rbsB]) (relation type not given).
  D-Galactofuranose is linked to the complex of NLZ15_19780 [ytfQ] + NLZ15_19775 [ytfR] + yjfF/NLZ15_19770 [ytfT] (relation type not given).
  Erythritol is linked to the complex of NLZ15_11475 [eryE] + NLZ15_11480 [eryF] + NLZ15_11465 [eryG] (relation type not given).
  sn-Glycerol 3-phosphate is linked to the complex of NLZ15_01340 [ugpC] + ugpE + ugpA + ugpB (relation type not given).

[Genes]
  NLZ15_15920: sulfate ABC transporter substrate-binding protein [K02048]
  NLZ15_21665: sulfate ABC transporter substrate-binding protein [K23163]
  cysT (NLZ15_15915): sulfate/thiosulfate ABC transporter permease CysT [K02046]
  cysW (NLZ15_15910): sulfate/thiosulfate ABC transporter permease CysW [K02047]
  cysA (NLZ15_15905): sulfate/thiosulfate ABC transporter ATP-binding protein CysA [K02045; EC 7.3.2.3]
  NLZ15_09370: ABC transporter substrate-binding protein [K15576]
  ntrB (NLZ15_09375): nitrate ABC transporter permease [K15577]
  NLZ15_09380: ABC transporter ATP-binding protein [K15578; EC 7.3.2.4]
  modA (NLZ15_07375): molybdate ABC transporter substrate-binding protein [K02020]
  modB (NLZ15_07380): molybdate ABC transporter permease subunit [K02018]
  modC (NLZ15_07385): molybdenum ABC transporter ATP-binding protein ModC [K02017; EC 7.3.2.5]
  modF (NLZ15_07360): molybdate ABC transporter ATP-binding protein ModF [K05776]
  NLZ15_18965: ABC transporter substrate-binding protein [K02012]
  NLZ15_18960: iron ABC transporter permease [K02011]
  fbpC (NLZ15_18955): ferric ABC transporter ATP-binding protein [K02010; EC 7.2.2.7]
  thiB (NLZ15_03345): thiamine ABC transporter substrate binding subunit [K02064]
  thiP (NLZ15_03340): thiamine/thiamine pyrophosphate ABC transporter permease ThiP [K02063]
  thiQ (NLZ15_03335): thiamine ABC transporter ATP-binding protein ThiQ [K02062; EC 7.6.2.15]
  potD (NLZ15_12530): spermidine/putrescine ABC transporter substrate-binding protein PotD [K11069]
  potC (NLZ15_12525): spermidine/putrescine ABC transporter permease PotC [K11070]
  potB (NLZ15_12520): spermidine/putrescine ABC transporter permease PotB [K11071]
  potA (NLZ15_12515): spermidine/putrescine ABC transporter ATP-binding protein PotA [K11072; EC 7.6.2.11]
  potF (NLZ15_14080): spermidine/putrescine ABC transporter substrate-binding protein PotF [K11073]
  potI (NLZ15_14065): putrescine ABC transporter permease PotI [K11074]
  potH (NLZ15_14070): putrescine ABC transporter permease PotH [K11075]
  potG (NLZ15_14075): putrescine ABC transporter ATP-binding subunit PotG [K11076; EC 7.6.2.16]
  proX (NLZ15_04510): glycine betaine/L-proline ABC transporter substrate-binding protein ProX [K02002]
  proW (NLZ15_04515): glycine betaine/L-proline ABC transporter permease ProW [K02001]
  proV (NLZ15_04520): glycine betaine/L-proline ABC transporter ATP-binding protein ProV [K02000; EC 7.6.2.9]
  osmX (NLZ15_10715): osmoprotectant ABC transporter substrate-binding protein OsmX [K05845]
  NLZ15_14460: ABC transporter substrate-binding protein [K05845]
  osmW (NLZ15_10710): osmoprotectant ABC transporter permease OsmW [K05846]
  osmY (NLZ15_10720): osmoprotectant ABC transporter permease OsmY [K05846]
  NLZ15_14445: ABC transporter permease [K05846]
  NLZ15_14455: ABC transporter permease [K05846]
  osmV (NLZ15_10705): osmoprotectant ABC transporter ATP-binding protein OsmV [K05847; EC 7.6.2.9]
  NLZ15_14450: ABC transporter ATP-binding protein [K05847; EC 7.6.2.9]
  malE (NLZ15_20670): maltose/maltodextrin ABC transporter substrate-binding protein MalE [K10108]
  malF (NLZ15_20675): maltose ABC transporter permease MalF [K10109]
  malG (NLZ15_20680): maltose ABC transporter permease MalG [K10110]
  malK (NLZ15_20665): maltose/maltodextrin ABC transporter ATP-binding protein MalK [K10111; EC 7.5.2.-]
  ugpC (NLZ15_11575): sn-glycerol-3-phosphate ABC transporter ATP-binding protein UgpC [K10112; EC 7.5.2.-]
  mlaC (NLZ15_19645): phospholipid-binding protein MlaC [K07323]
  mlaD (NLZ15_19650): outer membrane lipid asymmetry maintenance protein MlaD [K02067]
  mlaE (NLZ15_19655): lipid asymmetry maintenance ABC transporter permease subunit MlaE [K02066]
  mlaB (NLZ15_19640): lipid asymmetry maintenance protein MlaB [K07122]
  mlaF (NLZ15_19660): phospholipid ABC transporter ATP-binding protein MlaF [K02065]
  NLZ15_06160: ABC transporter substrate-binding protein [K10439]
  NLZ15_06310: ABC transporter substrate-binding protein [K10439]
  NLZ15_20400: ABC transporter substrate-binding protein [K10439]
  rbsB (NLZ15_22145): ribose ABC transporter substrate-binding protein RbsB [K10439]
  NLZ15_06165: ABC transporter permease [K10440]
  NLZ15_06305: ABC transporter permease [K10440]
  NLZ15_20395: ribose ABC transporter permease [K10440]
  rbsC (NLZ15_22150): ribose ABC transporter permease [K10440]
  gguA (NLZ15_06170): sugar ABC transporter ATP-binding protein [K10441; EC 7.5.2.7]
  gguA (NLZ15_06300): sugar ABC transporter ATP-binding protein [K10441; EC 7.5.2.7]
  NLZ15_20390: sugar ABC transporter ATP-binding protein [K10441; EC 7.5.2.7]
  rbsA (NLZ15_22155): ribose ABC transporter ATP-binding protein RbsA [K10441; EC 7.5.2.7]
  rbsD (NLZ15_22160): D-ribose pyranase [K06726; EC 5.4.99.62]
  araF (NLZ15_08400): arabinose ABC transporter substrate-binding protein AraF [K10537]
  araH (NLZ15_08410): arabinose ABC transporter permease AraH [K10538]
  araG (NLZ15_08405): L-arabinose ABC transporter ATP-binding protein AraG [K10539; EC 7.5.2.12]
  NLZ15_19780: ABC transporter substrate-binding protein [K23508]
  yjfF (NLZ15_19765): sugar ABC transporter permease YjfF [K23509]
  NLZ15_19770: ABC transporter permease [K23509]
  NLZ15_19775: sugar ABC transporter ATP-binding protein [K10820; EC 7.5.2.9]
  mglB (NLZ15_14545): galactose/glucose ABC transporter substrate-binding protein MglB [K10540]
  mglC (NLZ15_14535): galactose/methyl galactoside ABC transporter permease MglC [K10541]
  mglA (NLZ15_14540): galactose/methyl galactoside ABC transporter ATP-binding protein MglA [K10542; EC 7.5.2.11]
  xylF (NLZ15_00490): D-xylose ABC transporter substrate-binding protein [K10543]
  gguB (NLZ15_00480): sugar ABC transporter permease [K10544]
  NLZ15_00485: xylose ABC transporter ATP-binding protein [K10545; EC 7.5.2.10]
  NLZ15_11465: D-ribose ABC transporter substrate-binding protein [K17202]
  NLZ15_11480: ABC transporter permease [K17203]
  NLZ15_11475: sugar ABC transporter ATP-binding protein [K17204]
  ugpB (NLZ15_01325): sn-glycerol-3-phosphate ABC transporter substrate-binding protein UgpB [K05813]
  ugpA (NLZ15_01330): sn-glycerol-3-phosphate ABC transporter permease UgpA [K05814]
  ugpE (NLZ15_01335): sn-glycerol-3-phosphate ABC transporter permease UgpE [K05815]
  NLZ15_01340: sn-glycerol-3-phosphate import ATP-binding protein UgpC [K05816; EC 7.6.2.10]
  pstS (NLZ15_22260): phosphate ABC transporter substrate-binding protein PstS [K02040]
  pstC (NLZ15_22265): phosphate ABC transporter permease PstC [K02037]
  pstA (NLZ15_22270): phosphate ABC transporter permease PstA [K02038]
  pstB (NLZ15_22275): phosphate ABC transporter ATP-binding protein PstB [K02036; EC 7.3.2.1]
  phnD (NLZ15_20305): phosphonate ABC transporter substrate-binding protein [K02044]
  phnE (NLZ15_20310): phosphonate ABC transporter, permease protein PhnE [K02042]
  phnC (NLZ15_20300): phosphonate ABC transporter ATP-binding protein [K02041; EC 7.3.2.2]
  NLZ15_10195: ABC transporter substrate-binding protein [K10013]
  argT (NLZ15_15485): lysine/arginine/ornithine ABC transporter substrate-binding protein ArgT [K10013]
  hisM (NLZ15_15470): histidine ABC transporter permease HisM [K10015]
  NLZ15_15475: histidine ABC transporter permease HisQ [K10016]
  hisP (NLZ15_15465): histidine ABC transporter ATP-binding protein HisP [K10017; EC 7.4.2.1]
  hisJ (NLZ15_15480): histidine ABC transporter substrate-binding protein HisJ [K10014]
  glnH (NLZ15_07605): glutamine ABC transporter substrate-binding protein GlnH [K10036]
  glnP (NLZ15_07600): glutamine ABC transporter permease GlnP [K10037]
  glnQ (NLZ15_07595): glutamine ABC transporter ATP-binding protein GlnQ [K10038; EC 7.4.2.1]
  artJ (NLZ15_14050): ABC transporter substrate-binding protein ArtJ [K09996]
  artJ (NLZ15_14035): arginine ABC transporter substrate-binding protein [K09997]
  artM (NLZ15_14045): arginine ABC transporter permease ArtM [K09998]
  artQ (NLZ15_14040): arginine ABC transporter permease ArtQ [K09999]
  artP (NLZ15_14030): arginine ABC transporter ATP-binding protein ArtP [K10000; EC 7.4.2.1]
  NLZ15_06925: amino acid ABC transporter substrate-binding protein [K10001]
  gltK (NLZ15_06915): glutamate/aspartate ABC transporter permease GltK [K10002]
  NLZ15_06920: amino acid ABC transporter permease [K10003]
  NLZ15_06910: amino acid ABC transporter ATP-binding protein [K10004; EC 7.4.2.1]
  NLZ15_02105: amino acid ABC transporter substrate-binding protein [K09969]
  NLZ15_02100: amino acid ABC transporter permease [K09970]
  NLZ15_02095: amino acid ABC transporter permease [K09971]
  NLZ15_02090: amino acid ABC transporter ATP-binding protein [K09972; EC 7.4.2.1]
  tcyJ (NLZ15_13395): cystine ABC transporter substrate-binding protein [K02424]
  tcyL (NLZ15_13385): cystine ABC transporter permease [K10009]
  yecC (NLZ15_13380): L-cystine ABC transporter ATP-binding protein YecC [K10010; EC 7.4.2.1]
  NLZ15_01280: branched-chain amino acid ABC transporter substrate-binding protein [K01999]
  livK (NLZ15_01290): high-affinity branched-chain amino acid ABC transporter substrate-binding protein LivK [K01999]
  NLZ15_08100: branched-chain amino acid ABC transporter substrate-binding protein [K01999]
  NLZ15_17120: branched-chain amino acid ABC transporter substrate-binding protein [K01999]
  livH (NLZ15_01295): high-affinity branched-chain amino acid ABC transporter permease LivH [K01997]
  NLZ15_08105: branched-chain amino acid ABC transporter permease LivH [K01997]
  NLZ15_17140: branched-chain amino acid ABC transporter permease [K01997]
  NLZ15_01300: high-affinity branched-chain amino acid ABC transporter permease LivM [K01998]
  livM (NLZ15_08110): high-affinity branched-chain amino acid ABC transporter permease LivM [K01998]
  NLZ15_17135: ABC transporter ATP-binding protein [K01998]
  livG (NLZ15_01305): high-affinity branched-chain amino acid ABC transporter ATP-binding protein LivG [K01995]
  NLZ15_08115: ATP-binding cassette domain-containing protein [K01995]
  NLZ15_17130: ABC transporter ATP-binding protein [K01995]
  livF (NLZ15_01310): high-affinity branched-chain amino acid ABC transporter ATP-binding protein LivF [K01996]
  NLZ15_08120: ABC transporter ATP-binding protein [K01996]
  NLZ15_17125: ABC transporter ATP-binding protein [K01996]
  NLZ15_16950: MetQ/NlpA family ABC transporter substrate-binding protein [K02073]
  metQ (NLZ15_17830): methionine ABC transporter substrate-binding lipoprotein MetQ [K02073]
  nlpA (NLZ15_21590): lipoprotein NlpA [K02073]
  NLZ15_16955: ABC transporter permease [K02072]
  NLZ15_17825: methionine ABC transporter permease MetI [K02072]
  NLZ15_16960: ATP-binding cassette domain-containing protein [K02071]
  metN (NLZ15_17820): methionine ABC transporter ATP-binding protein MetN [K02071]
  urtA (NLZ15_11435): urea ABC transporter substrate-binding protein [K11959]
  urtB (NLZ15_11430): urea ABC transporter permease subunit UrtB [K11960]
  urtC (NLZ15_11425): urea ABC transporter permease subunit UrtC [K11961]
  urtD (NLZ15_11420): urea ABC transporter ATP-binding protein UrtD [K11962]
  NLZ15_07460: ATP-binding cassette domain-containing protein [K11963]
  urtE (NLZ15_11415): urea ABC transporter ATP-binding subunit UrtE [K11963]
  oppA (NLZ15_09535): oligopeptide ABC transporter substrate-binding protein OppA [K15580]
  NLZ15_09890: ABC transporter substrate-binding protein [K15580]
  oppB (NLZ15_09540): oligopeptide ABC transporter permease OppB [K15581]
  oppC (NLZ15_09545): oligopeptide ABC transporter permease OppC [K15582]
  NLZ15_09550: ABC transporter ATP-binding protein [K15583]
  NLZ15_11170: ABC transporter ATP-binding protein [K15583]
  oppF (NLZ15_09555): murein tripeptide/oligopeptide ABC transporter ATP binding protein OppF [K10823]
  NLZ15_00720: ABC transporter substrate-binding protein [K12368]
  dppB (NLZ15_00725): dipeptide ABC transporter permease DppB [K12369]
  dppC (NLZ15_00730): dipeptide ABC transporter permease DppC [K12370]
  dppD (NLZ15_00735): dipeptide ABC transporter ATP-binding protein [K12371]
  dppF (NLZ15_00740): dipeptide ABC transporter ATP-binding subunit DppF [K12372]
  sapA (NLZ15_09800): peptide ABC transporter substrate-binding protein SapA [K19226]
  sapB (NLZ15_09795): putrescine ABC transporter permease SapB [K19227]
  sapC (NLZ15_09790): peptide ABC transporter permease SapC [K19228]
  sapD (NLZ15_09785): peptide ABC transporter ATP-binding protein SapD [K19229]
  sapF (NLZ15_09780): peptide ABC transporter ATP-binding protein SapF [K19230]
  nikA (NLZ15_06360): nickel ABC transporter substrate-binding protein [K15584]
  nikB (NLZ15_06355): nickel ABC transporter permease subunit NikB [K15585]
  nikC (NLZ15_06350): nickel ABC transporter permease subunit NikC [K15586]
  nikD (NLZ15_06345): nickel import ATP-binding protein NikD [K15587; EC 7.2.2.11]
  nikE (NLZ15_06340): nickel import ATP-binding protein NikE [K10824; EC 7.2.2.11]
  gsiB (NLZ15_14195): glutathione ABC transporter substrate-binding protein GsiB [K13889]
  gsiC (NLZ15_14190): glutathione ABC transporter permease GsiC [K13890]
  gsiD (NLZ15_14185): glutathione ABC transporter permease GsiD [K13891]
  gsiA (NLZ15_14200): glutathione ABC transporter ATP-binding protein GsiA [K13892]
  NLZ15_14655: extracellular solute-binding protein [K13893]
